5-phospho-alpha-D-ribose 1-diphosphate biosynthesis in Pseudidiomarina taiwanensis

Class: Metabolic intermediate biosynthesis. Proteins placed by automatic annotation (unreviewed entries).

Sub-pathway: 5-phospho-alpha-D-ribose 1-diphosphate from D-ribose 5-phosphate (route I)
Step 1 of 1: ribose-phosphate diphosphokinase (EC 2.7.6.1). Genes: prs (CWI83_03765, A0A432ZP44)
  D-ribose 5-phosphate + ATP = 5-phospho-alpha-D-ribose 1-diphosphate + AMP + H(+) [RHEA:15609]

Not placed at a step:
Member: phosphopentomutase (EC 5.4.2.7). Genes: deoB (CWI83_10490, A0A432ZCD8)
  alpha-D-ribose 1-phosphate = D-ribose 5-phosphate [RHEA:18793]
  2-deoxy-alpha-D-ribose 1-phosphate = 2-deoxy-D-ribose 5-phosphate [RHEA:27658]
